FAD biosynthesis in Labilibaculum manganireducens

Class: Cofactor biosynthesis. Proteins placed by automatic annotation (unreviewed entries).

Sub-pathway: FAD from FMN
Step 1 of 1: FAD synthase (EC 2.7.7.2); riboflavin kinase (EC 2.7.1.26). Genes: BZG01_15560 (A0A2N3I077)
  FMN + ATP + H(+) = FAD + diphosphate [RHEA:17237]
  riboflavin + ATP = FMN + ADP + H(+) [RHEA:14357]
